Acetyl-CoA biosynthesis in Caedimonas varicaedens

Class: Metabolic intermediate biosynthesis. Proteins placed by automatic annotation (unreviewed entries).

Sub-pathway: acetyl-CoA from acetate
Step 1 of 2: acetate kinase (EC 2.7.2.1). Genes: ackA_1 (Cva_01363, A0A0K8MEN0)
  acetate + ATP = acetyl phosphate + ADP [RHEA:11352]
